A KEGG organism pathway
Organism: Paracidovorax avenae (Prokaryotes > Bacteria > Betaproteobacteria > Paracidovorax)
The steps and any description are KEGG's general ones. This genome's genes are matched to them by orthology.

Interactions and regulation (reference wiring, genes placed by orthology)
- Acav_2773 [iscS] activates Acav_3149 [TST].
- Acav_2773 [iscS] activates Acav_3172 [tusA].
- Acav_1260 [moaD] binds Acav_3768 [moeB].
- Acav_1260 [moaD] activates Acav_1266 [MOCS2B].
- Acav_2773 [iscS] activates Acav_3768 [moeB].

Genes
- Acav_2773: cysteine desulfurase IscS [K04487; EC 2.8.1.7]
- Acav_3149: 3-mercaptopyruvate sulfurtransferase [K01011; EC 2.8.1.1, 2.8.1.2]
- Acav_3172: SirA-like domain-containing protein [K04085; EC 2.8.1.-]
- Acav_4704: tRNA (5-methylaminomethyl-2-thiouridylate)-methyltransferase [K00566; EC 2.8.1.13]
- Acav_1266: molybdopterin biosynthesis MoaE protein [K03635; EC 2.8.1.12]
- Acav_2545: molybdenum cofactor biosynthesis protein A [K03639; EC 4.1.99.22]
- Acav_1260: molybdopterin converting factor, subunit 1 [K03636]
- Acav_3768: UBA/THIF-type NAD/FAD binding protein [K21029; EC 2.7.7.80]
- Acav_4613: molybdenum cofactor biosynthesis protein C [K03637; EC 4.6.1.17]
- Acav_3086: molybdenum cofactor synthesis domain protein [K03831; EC 2.7.7.75]
- Acav_2213: thiamine biosynthesis protein ThiS [K03154]

The pathway described above: Sulfur relay system - Paracidovorax avenae
KEGG pathway aaa04122
Class: Genetic Information Processing > Folding, sorting and degradation
